23S rRNA modification in Wolinella succinogenes DSM 1740

Genome GCF_000196135.1 (Campylobacterota); 5 of 12 orthologous groups present.

- RlmH, 23S rRNA pseudoU1915 N3-methylase RlmH (COG1576; EC 2.1.1.177): WS_RS00780 (WP_011138119.1, 154 aa)
  pseudouridine(1915) in 23S rRNA + S-adenosyl-L-methionine = N(3)-methylpseudouridine(1915) in 23S rRNA + S-adenosyl-L-homocysteine + H(+)
- RlmK, 23S rRNA G2069 N7-methylase RlmK or C1962 C5-methylase RlmI (COG1092; EC 2.1.1.264): WS_RS00090 (WP_011137991.1, 391 aa)
  guanosine(2069) in 23S rRNA + S-adenosyl-L-methionine = N(2)-methylguanosine(2069) in 23S rRNA + S-adenosyl-L-homocysteine + H(+)
- RlmN, 23S rRNA A2503 and tRNA A37 adenine C2-methylase RlmN (COG0820; EC 2.1.1.192): WS_RS00295 (WP_011138031.1, 359 aa)
  (1) adenosine(2503) in 23S rRNA + 2 reduced [2Fe-2S]-[ferredoxin] + 2 S-adenosyl-L-methionine = 2-methyladenosine(2503) in 23S rRNA + 5'-deoxyadenosine + L-methionine + 2 oxidized [2Fe-2S]-[ferredoxin] + S-adenosyl-L-homocysteine. (2) adenosine(37) in tRNA + 2 reduced [2Fe-2S]-[ferredoxin] + 2 S-adenosyl-L-methionine = 2-methyladenosine(37) in tRNA + 5'-deoxyadenosine + L-methionine + 2 oxidized [2Fe-2S]-[ferredoxin] + S-adenosyl-L-homocysteine
- RlhA, 23S rRNA C2501 and tRNA U34 5'-hydroxylation protein RlhA/YrrN/YrrO (COG0826): WS_RS10015 (WP_041572261.1, 423 aa)
- RluA, 23S rRNA- or tRNA-specific pseudouridine synthase RluA (COG0564; EC 5.4.99.28;EC 5.4.99.29): WS_RS00715 (WP_011138106.1, 320 aa), WS_RS02055 (WP_011138361.1, 308 aa), WS_RS09980 (WP_011139895.1, 244 aa)
  uridine(32) in tRNA = pseudouridine(32) in tRNA; uridine(746) in 23S rRNA = pseudouridine(746) in 23S rRNA
Not found in this genome: RlmE (COG0293), RlmF (COG3129), RlmJ (COG2961), RlmL (COG0116), RlmM (COG2933), MrnC (COG1939), YhaM (COG3481)
